One carbon pool by folate - Kaistella flava (ex Peng et al. 2021)
KEGG pathway kfa00670
Organism: Kaistella flava (ex Peng et al. 2021) (Prokaryotes > Bacteria > Bacteroidota > Kaistella)
Derived from the reference map by orthology, which does not show that the pathway is active here.
Only part of this genome's gene assignments is listed here.
Class: Metabolism > Metabolism of cofactors and vitamins

C1-unit interconversion, prokaryotes (module M00140, complete in this genome)
(1) Tetrahydrofolate <=> 5,10-Methylenetetrahydrofolate. 5,10-Methylenetetrahydrofolate + Glycine + H2O <=> Tetrahydrofolate + L-Serine (R00945, EC 2.1.2.1). Catalysed by glycine hydroxymethyltransferase: Q73A0000_09790.
(2) 5,10-Methylenetetrahydrofolate <=> 5,10-Methenyltetrahydrofolate. 5,10-Methylenetetrahydrofolate + NADP+ <=> 5,10-Methenyltetrahydrofolate + NADPH (R01220, EC 1.5.1.5). Catalysed by methylenetetrahydrofolate dehydrogenase (NADP+) / methenyltetrahydrofolate cyclohydrolase: Q73A0000_13345.
(3) 5,10-Methenyltetrahydrofolate <=> 10-Formyltetrahydrofolate. 5,10-Methenyltetrahydrofolate + H2O <=> 10-Formyltetrahydrofolate + H+ (R01655, EC 3.5.4.9). Catalysed by methylenetetrahydrofolate dehydrogenase (NADP+) / methenyltetrahydrofolate cyclohydrolase: Q73A0000_13345.
(4) 10-Formyltetrahydrofolate <=> Tetrahydrofolate. Tetrahydrofolate + Formate + ATP <=> ADP + Orthophosphate + 10-Formyltetrahydrofolate (R00943, EC 6.3.4.3). Catalysed by formate--tetrahydrofolate ligase: Q73A0000_08135.

Cysteine biosynthesis, homocysteine + serine => cysteine (module M00338, complete in this genome)
(1) L-Serine + L-Homocysteine => L-Cystathionine. L-Serine + L-Homocysteine <=> L-Cystathionine + H2O (R01290, EC 4.2.1.22). Catalysed by cystathionine beta-synthase: Q73A0000_00625, Q73A0000_03375.
(2) L-Cystathionine => L-Cysteine. L-Cystathionine + H2O <=> L-Cysteine + Ammonia + 2-Oxobutanoate (R01001, EC 4.4.1.1). Catalysed by cystathionine gamma-lyase: Q73A0000_16040.

Methionine degradation (module M00035, partly present)
(1) L-Methionine => S-Adenosyl-L-methionine. Orthophosphate + Diphosphate + S-Adenosyl-L-methionine <=> ATP + L-Methionine + H2O (R00177, EC 2.5.1.6). Catalysed by S-adenosylmethionine synthetase: Q73A0000_13570.
(2) S-Adenosyl-L-methionine => S-Adenosyl-L-homocysteine. Reaction R04858.
(3) S-Adenosyl-L-homocysteine => L-Homocysteine. S-Adenosyl-L-homocysteine + H2O <=> Adenosine + L-Homocysteine (R00192, EC 3.13.2.1). Catalysed by adenosylhomocysteinase: Q73A0000_08055.
(4) L-Serine + L-Homocysteine => L-Cystathionine. Reaction R01290 (Q73A0000_00625, Q73A0000_03375), as in step 1 of module M00338.

Further reactions
5-Methyltetrahydrofolate <=> Tetrahydrofolate. 5-Methyltetrahydrofolate + L-Homocysteine <=> Tetrahydrofolate + L-Methionine (R00946, EC 2.1.1.13). Catalysed by 5-methyltetrahydrofolate--homocysteine methyltransferase: metH (Q73A0000_10335), Q73A0000_10345.
Tetrahydrofolate <=> 5,10-Methylenetetrahydrofolate. [Protein]-S8-aminomethyldihydrolipoyllysine + Tetrahydrofolate <=> Dihydrolipoylprotein + 5,10-Methylenetetrahydrofolate + Ammonia (R04125, EC 2.1.2.10). Catalysed by glycine cleavage system T protein (aminomethyltransferase): gcvT (Q73A0000_16625).
5,10-Methylenetetrahydrofolate <=> Dihydrofolate. dUMP + 5,10-Methylenetetrahydrofolate <=> Dihydrofolate + dTMP (R02101, EC 2.1.1.45). Catalysed by thymidylate synthase: Q73A0000_16125.
Dihydrofolate <=> Tetrahydrofolate. Tetrahydrofolate + NAD+ <=> Dihydrofolate + NADH + H+ (R00936, EC 1.5.1.3). Catalysed by dihydrofolate reductase: Q73A0000_14855.
Dihydrofolate <=> Tetrahydrofolate. Tetrahydrofolate + NADP+ <=> Dihydrofolate + NADPH + H+ (R00939, EC 1.5.1.3). Catalysed by dihydrofolate reductase: Q73A0000_14855.
5,10-Methylenetetrahydrofolate => 5-Methyltetrahydrofolate. 5-Methyltetrahydrofolate + NAD+ <=> 5,10-Methylenetetrahydrofolate + NADH + H+ (R07168, EC 1.5.1.54). Catalysed by methylenetetrahydrofolate reductase (NADH): metF (Q73A0000_10325).
5,10-Methenyltetrahydrofolate => Folinic acid. Folinic acid <=> 5,10-Methenyltetrahydrofolate + H2O (R02300, EC 2.1.2.10). Catalysed by glycine cleavage system T protein (aminomethyltransferase): gcvT.
Folinic acid => 5,10-Methenyltetrahydrofolate. ATP + Folinic acid + H+ <=> ADP + Orthophosphate + 5,10-Methenyltetrahydrofolate (R02301, EC 6.3.3.2). Catalysed by 5-formyltetrahydrofolate cyclo-ligase: Q73A0000_10520.
5,10-Methenyltetrahydrofolate => Tetrahydrofolate. 5'-Phosphoribosylglycinamide + 5,10-Methenyltetrahydrofolate + H2O <=> 5'-Phosphoribosyl-N-formylglycinamide + Tetrahydrofolate (R04326, EC 2.1.2.2). Catalysed by phosphoribosylglycinamide formyltransferase 1: purN (Q73A0000_08220).
10-Formyltetrahydrofolate <=> Tetrahydrofolate. 10-Formyltetrahydrofolate + 5'-Phosphoribosylglycinamide <=> Tetrahydrofolate + 5'-Phosphoribosyl-N-formylglycinamide (R04325, EC 2.1.2.2). Catalysed by phosphoribosylglycinamide formyltransferase 1: purN.
10-Formyltetrahydrofolate <=> Tetrahydrofolate. 10-Formyltetrahydrofolate + 1-(5'-Phosphoribosyl)-5-amino-4-imidazolecarboxamide <=> Tetrahydrofolate + 1-(5'-Phosphoribosyl)-5-formamido-4-imidazolecarboxamide (R04560, EC 2.1.2.3). Catalysed by phosphoribosylaminoimidazolecarboxamide formyltransferase / IMP cyclohydrolase: purH (Q73A0000_08215).
Folate => Tetrahydrofolate. Tetrahydrofolate + 2 NAD+ <=> Folate + 2 NADH + 2 H+ (R00937, EC 1.5.1.3). Catalysed by dihydrofolate reductase: Q73A0000_14855.
Folate => Tetrahydrofolate. Tetrahydrofolate + 2 NADP+ <=> Folate + 2 NADPH + 2 H+ (R00940, EC 1.5.1.3). Catalysed by dihydrofolate reductase: Q73A0000_14855.
Folate <=> Dihydrofolate. Dihydrofolate + NAD+ <=> Folate + NADH + H+ (R02235, EC 1.5.1.3). Catalysed by dihydrofolate reductase: Q73A0000_14855.
Folate <=> Dihydrofolate. Dihydrofolate + NADP+ <=> Folate + NADPH + H+ (R02236, EC 1.5.1.3). Catalysed by dihydrofolate reductase: Q73A0000_14855.

Other genes on the map
gcvP (Q73A0000_07565): aminomethyl-transferring glycine dehydrogenase [K00281; EC 1.4.4.2]
lpdA (Q73A0000_01710): dihydrolipoyl dehydrogenase [K00382; EC 1.8.1.4]
lpdA (Q73A0000_04135): dihydrolipoyl dehydrogenase [K00382; EC 1.8.1.4]
gcvH (Q73A0000_15560): glycine cleavage system protein GcvH [K02437]

Modules complete in this genome
C1-unit interconversion, prokaryotes (M00140)
Cysteine biosynthesis, homocysteine + serine => cysteine (M00338)
Glycine cleavage system (M00621)
